Organism: Aurantimicrobium photophilum. Proteins placed by automatic annotation (unreviewed entries).

Sub-pathway: pyridoxal 5'-phosphate from pyridoxine 5'-phosphate
Step 1 of 1: pyridoxal 5'-phosphate synthase (EC 1.4.3.5). Genes: pdxH (AURMO_01386, A0A2Z3S167)
  pyridoxine 5'-phosphate + O2 = pyridoxal 5'-phosphate + H2O2 [RHEA:15149]
  pyridoxamine 5'-phosphate + O2 + H2O = pyridoxal 5'-phosphate + H2O2 + NH4(+) [RHEA:15817]

Pathway: pyridoxal 5'-phosphate salvage (cofactor metabolism) in Aurantimicrobium photophilum.
